Organism: Daphnia atkinsoni. Proteins placed by automatic annotation (unreviewed entries).

Sub-pathway: CDP-diacylglycerol from sn-glycerol 3-phosphate
Step 3 of 3: phosphatidate cytidylyltransferase (EC 2.7.7.41). Genes: EOG090X06VP (A0A4Y7LW34), EOG090X04NQ (A0A4Y7LYZ1)
  a 1,2-diacyl-sn-glycero-3-phosphate + CTP + H(+) = a CDP-1,2-diacyl-sn-glycerol + diphosphate [RHEA:16229]

Pathway: CDP-diacylglycerol biosynthesis (phospholipid metabolism) in Daphnia atkinsoni.
